Organism: Emergencia timonensis. Proteins placed by automatic annotation (unreviewed entries).

Member. Genes: DW099_15295 (A0A415DWY2), DW099_11735 (A0A415E1E2), DW099_04530 (A0A415E8J9)
  butanoate + acetyl-CoA = butanoyl-CoA + acetate [RHEA:30071]
Other members. Genes: DW099_13000 (A0A415DYJ1), DW099_12255 (A0A415E1K2), DW099_01815 (A0A415E6I8)

Pathway: butanoate metabolism (lipid metabolism) in Emergencia timonensis.
